Organism: Homo sapiens

Components:
TMEM131L (Transmembrane protein 131-like, UniProt A2VDJ0)
ACSL3 (Fatty acid CoA ligase Acsl3, UniProt O95573)
PFKM (ATP-dependent 6-phosphofructokinase, muscle type, UniProt P08237)
PCID2 (PCI domain-containing protein 2, UniProt Q5JVF3)
DHRS13 (Dehydrogenase/reductase SDR family member 13, UniProt Q6UX07)

hu.MAP: huMAP3_09750.1
Evidence: machine learning method evidence used in automatic assertion (ECO:0008004)

Complex: Predicted complex ACSL3-DHRS13-PCID2-PFKM and others
Complex Portal accession: CPX-12042